Glycine biosynthesis in Aquibacillus halophilus

Class: Amino-acid biosynthesis. Proteins placed by automatic annotation (unreviewed entries).

Sub-pathway: glycine from L-serine
Step 1 of 1: glycine hydroxymethyltransferase (EC 2.1.2.1). Genes: glyA (GH741_15110, A0A6A8DJN2)
  (6R)-5,10-methylene-5,6,7,8-tetrahydrofolate + glycine + H2O = (6S)-5,6,7,8-tetrahydrofolate + L-serine [RHEA:15481]
